Organism: Pseudomonas baltica. Proteins placed by automatic annotation (unreviewed entries).

Sub-pathway: isopentenyl diphosphate from 1-deoxy-D-xylulose 5-phosphate
Step 1 of 6: 1-deoxy-D-xylulose-5-phosphate reductoisomerase (EC 1.1.1.267). Genes: dxr (H7993_09810, A0A7X1G5A1)
  2-C-methyl-D-erythritol 4-phosphate + NADP(+) = 1-deoxy-D-xylulose 5-phosphate + NADPH + H(+) [RHEA:13717]
Step 2 of 6: 2-C-methyl-D-erythritol 4-phosphate cytidylyltransferase (EC 2.7.7.60). Genes: ispD (H7993_09890, A0A7X1G5U7)
  2-C-methyl-D-erythritol 4-phosphate + CTP + H(+) = 4-CDP-2-C-methyl-D-erythritol + diphosphate [RHEA:13429]
Step 3 of 6: 4-(cytidine 5'-diphospho)-2-C-methyl-D-erythritol kinase (EC 2.7.1.148). Genes: ispE (H7993_16270, A0A7X1G7M4)
  4-CDP-2-C-methyl-D-erythritol + ATP = 4-CDP-2-C-methyl-D-erythritol 2-phosphate + ADP + H(+) [RHEA:18437]
Step 4 of 6: 2-C-methyl-D-erythritol 2,4-cyclodiphosphate synthase (EC 4.6.1.12). Genes: ispF (H7993_09910, A0A7X1KTT8)
  4-CDP-2-C-methyl-D-erythritol 2-phosphate = 2-C-methyl-D-erythritol 2,4-cyclic diphosphate + CMP [RHEA:23864]
Step 5 of 6: (E)-4-hydroxy-3-methylbut-2-enyl-diphosphate synthase (flavodoxin) (EC 1.17.7.3). Genes: ispG (H7993_08810, A0A7X1G4T5)
  (2E)-4-hydroxy-3-methylbut-2-enyl diphosphate + oxidized [flavodoxin] + H2O + 2 H(+) = 2-C-methyl-D-erythritol 2,4-cyclic diphosphate + reduced [flavodoxin] [RHEA:43604]
Step 6 of 6: 4-hydroxy-3-methylbut-2-enyl diphosphate reductase (EC 1.17.7.4). Genes: ispH (H7993_18020, A0A7X1G864)
  dimethylallyl diphosphate + 2 oxidized [2Fe-2S]-[ferredoxin] + H2O = (2E)-4-hydroxy-3-methylbut-2-enyl diphosphate + 2 reduced [2Fe-2S]-[ferredoxin] + 2 H(+) [RHEA:24825]
  isopentenyl diphosphate + 2 oxidized [2Fe-2S]-[ferredoxin] + H2O = (2E)-4-hydroxy-3-methylbut-2-enyl diphosphate + 2 reduced [2Fe-2S]-[ferredoxin] + 2 H(+) [RHEA:24488]

Pathway: isopentenyl diphosphate biosynthesis via DXP pathway (isoprenoid biosynthesis) in Pseudomonas baltica.
